Valine, leucine, and isoleucine metabolism in Acetobacterium wieringae DSM 1911
Subsystem of AGORA2 Acetobacterium wieringae DSM 1911, a genome-scale metabolic model of Acetobacterium wieringae DSM 1911, version 2.01. It holds 24 reactions and 20 genes.

reaction | equation | compartment | EC | gene rule | PMID
(R)-2,3-Dihydroxy-3-methylpentanoate:NADP+ oxidoreductase | (R)-2,3-Dihydroxy-3-methylpentanoate + NADP+ <-> (R)-3-Hydroxy-3-methyl-2-oxopentanoate + H+ + NADPH | cytosol | 1.1.1.86 | ACWI_RS06205 | -
(S)-2-Aceto-2-hydroxybutanoate isomerase | (S)-2-Aceto-2-hydroxybutanoate <-> (R)-3-Hydroxy-3-methyl-2-oxopentanoate | cytosol | 1.1.1.86, 5.4.99.3 | ACWI_RS06205 | -
dihydroxy-acid dehydratase (2,3-dihydroxy-3-methylbutanoate) | (R)-2,3-Dihydroxy-3-methylbutanoate -> 3-methyl-2-oxobutanoate + H2O | cytosol | 4.2.1.9 | ACWI_RS06225 | -
3-methyl-2-oxobutanoate synthase | 3-Carboxy-3-hydroxy-4-methylpentanoate + CoA + H+ <-> 3-methyl-2-oxobutanoate + Acetyl-CoA + H2O | cytosol | 2.3.3.13, 4.1.3.12 | ACWI_RS06210 or ACWI_RS01325 or ACWI_RS04375 | -
Valine Transaminase | 2-Oxoglutarate + L-valine <-> 3-methyl-2-oxobutanoate + L-glutamate | cytosol | 2.6.1.42, 2.6.1.6 | ACWI_RS08665 or ACWI_RS10840 | -
Isoleucine Transaminase | 2-Oxoglutarate + L-isoleucine <-> 3-methyl-2-oxopentanoate + L-glutamate | cytosol | 2.6.1.42 | ACWI_RS08665 or ACWI_RS10840 | -
2-oxoisovalerate dehydrogenase (acylating; 3-methyl-2-oxopentanoate) | 3-methyl-2-oxopentanoate + CoA + NAD+ -> 2-methylbutanoyl-CoA(4-) + CO2 + NADH | cytosol | 1.2.1.25 | - | -
Leucine Transaminase | 2-Oxoglutarate + L-leucine <-> 4-methyl-2-oxopentanoate + L-glutamate | cytosol | 2.6.1.42, 2.6.1.6, 2.6.1.67 | ACWI_RS10840 or ACWI_RS08665 | -
2-oxoisovalerate dehydrogenase (acylating; 4-methyl-2-oxopentaoate) | 4-methyl-2-oxopentanoate + CoA + NAD+ <-> CO2 + Isovaleryl-CoA + NADH | cytosol | 1.2.1.25 | - | -
Dihydroxy-acid dehydratase (2,3-dihydroxy-3-methylpentanoate) | (R)-2,3-Dihydroxy-3-methylpentanoate -> 3-methyl-2-oxopentanoate + H2O | cytosol | 4.2.1.9 | ACWI_RS06225 | -
3 hydroxyisobutyrate dehydrogenase | 3-hydroxy-2-methylpropanoate + NAD+ -> 2-methyl-3-oxopropanoate + H+ + NADH | cytosol | 1.1.1.31 | ACWI_RS16745 | -
3-isopropylmalate dehydrogenase (EC 1.1.1.85) | 3-Carboxy-2-hydroxy-4-methylpentanoate + NAD+ <-> 3-Carboxy-4-methyl-2-oxopentanoate + H+ + NADH | cytosol | 1.1.1.85 | ACWI_RS06220 or ACWI_RS04140 | -
3-isopropylmalate dehydratase | 3-Carboxy-2-hydroxy-4-methylpentanoate <-> 2-Isopropylmaleate + H2O | cytosol | 4.2.1.33 | ACWI_RS14515 or ACWI_RS14520 or (ACWI_RS14515 and ACWI_RS14520) | -
2-isopropylmalate hydratase | 2-Isopropylmaleate + H2O <-> 3-Carboxy-3-hydroxy-4-methylpentanoate | cytosol | 4.2.1.33 | ACWI_RS14515 or ACWI_RS14520 or (ACWI_RS14515 and ACWI_RS14520) | -
ketol-acid reductoisomerase (2,3-dihydroxy-3-methylbutanoate) | (R)-2,3-Dihydroxy-3-methylbutanoate + NADP+ <-> (S)-2-Acetolactate + H+ + NADPH | cytosol | 1.1.1.86 | ACWI_RS06205 | -
2-Acetolactate pyruvate-lyase (carboxylating) | (S)-2-Acetolactate + Thiamine diphosphate <-> Hydroxy ethyl Thiamin diphosphate + Pyruvate | cytosol | 2.2.1.6 | (ACWI_RS09640 or ACWI_RS06230) and ACWI_RS09645 | -
(S)-2-Aceto-2-hydroxybutanoate pyruvate-lyase (carboxylating) | 2-Oxobutanoate + Hydroxy ethyl Thiamin diphosphate <-> (S)-2-Aceto-2-hydroxybutanoate + Thiamine diphosphate | cytosol | 2.2.1.6 | (ACWI_RS09640 or ACWI_RS06230) and ACWI_RS09645 | -
pyruvatethiamin diphosphate acetaldehydetransferase | H+ + Pyruvate + Thiamine diphosphate -> CO2 + Hydroxy ethyl Thiamin diphosphate | cytosol | 2.2.1.6 | ((ACWI_RS06230 or ACWI_RS09640) and ACWI_RS09645) or (unknown gene and ACWI_RS03805) | -
Lipoamide synthase | S-Acetyldihydrolipoamide + Thiamine diphosphate -> Hydroxy ethyl Thiamin diphosphate + lipoamide | cytosol | 1.2.4.1 | ACWI_RS03805 and unknown gene | -
(S)-2-Acetolactate isomerase | (S)-2-Acetolactate <-> 2-Oxo-3-hydroxyisovalerate | cytosol | 5.4.99.3, 1.1.1.86 | ACWI_RS06205 | -
ketol-acid reductoisomerase (2,3-dihydroxy-3-methylbutanoate) | (R)-2,3-Dihydroxy-3-methylbutanoate + NADP+ <-> 2-Oxo-3-hydroxyisovalerate + H+ + NADPH | cytosol | 1.1.1.86 | ACWI_RS06205 | -
2-Methylacetyl-CoA thiolase | 2-methylacetoacetyl-CoA(4-) + CoA -> Acetyl-CoA + Propanoyl-CoA | cytosol | 2.3.1.16 | ACWI_RS16740 | -
methylmalonate-semialdehyde dehydrogenase (propanol) | CoA + NAD+ + Propanal -> H+ + NADH + Propanoyl-CoA | cytosol | 1.2.1.27 | ACWI_RS12860 | -
3-oxoacid CoA-transferase (Succinyl-CoA: acetoacetate) | Acetoacetate + Succinyl-CoA <-> Acetoacetyl-CoA + Succinate | cytosol | 2.8.3.5 | ACWI_RS16205 and ACWI_RS16210 | -